Pathway: Butanoate metabolism - Ralstonia wenshanensis
KEGG pathway rwe00650
Organism: Ralstonia wenshanensis (Prokaryotes > Bacteria > Betaproteobacteria > Ralstonia)
Projected from a reference pathway through KEGG orthologs, so not all of it need apply to this organism.
Only part of this genome's gene assignments is listed here.
Class: Metabolism > Carbohydrate metabolism

Ketone body biosynthesis, acetyl-CoA => acetoacetate/3-hydroxybutyrate/acetone (module M00088, partly present)
1) Acetyl-CoA <=> Acetoacetyl-CoA. 2 Acetyl-CoA <=> CoA + Acetoacetyl-CoA (R00238, EC 2.3.1.9). Catalysed by acetyl-CoA C-acetyltransferase: KOL96_04920, KOL96_08615, KOL96_10150, KOL96_15360, KOL96_15770, KOL96_15795.
2) Acetoacetyl-CoA + Acetyl-CoA => (S)-3-Hydroxy-3-methylglutaryl-CoA. Reaction R01978.
3) (S)-3-Hydroxy-3-methylglutaryl-CoA => Acetoacetate + Acetyl-CoA. (S)-3-Hydroxy-3-methylglutaryl-CoA <=> Acetyl-CoA + Acetoacetate (R01360, EC 4.1.3.4). Catalysed by hydroxymethylglutaryl-CoA lyase: KOL96_08555.
4) Acetoacetate <=> (R)-3-Hydroxybutanoate. (R)-3-Hydroxybutanoate + NAD+ <=> Acetoacetate + NADH + H+ (R01361, EC 1.1.1.30). Catalysed by 3-hydroxybutyrate dehydrogenase: KOL96_01285, KOL96_16150.
5) From the product of step 3: Acetoacetate => Acetone. Acetoacetate <=> Acetone + CO2 (R01366, EC 4.1.1.4). Catalysed by acetoacetate decarboxylase: KOL96_01280.

GABA (gamma-Aminobutyrate) shunt (module M00027, partly present)
1) L-Glutamate => 4-Aminobutanoate. Reaction R00261.
2) 4-Aminobutanoate <=> Succinate semialdehyde. 4-Aminobutanoate + 2-Oxoglutarate <=> Succinate semialdehyde + L-Glutamate (R01648, EC 2.6.1.19). Catalysed by 4-aminobutyrate aminotransferase: gabT (KOL96_24335).
3) Succinate semialdehyde => Succinate. Succinate semialdehyde + NAD+ + H2O <=> Succinate + NADH + H+ (R00713, EC 1.2.1.16). Catalysed by succinate-semialdehyde dehydrogenase / glutarate-semialdehyde dehydrogenase: KOL96_00765, KOL96_05100, KOL96_06495, KOL96_11335, KOL96_24340. Alternatively: Succinate semialdehyde + NADP+ + H2O <=> Succinate + NADPH + H+ (R00714, EC 1.2.1.16, 1.2.1.79). Catalysed by succinate-semialdehyde dehydrogenase / glutarate-semialdehyde dehydrogenase: KOL96_00765, KOL96_05100, KOL96_06495, KOL96_11335, KOL96_24340.

Further reactions
Acetoacetate <=> Acetoacetyl-CoA. Succinyl-CoA + Acetoacetate <=> Succinate + Acetoacetyl-CoA (R00410, EC 2.8.3.5). Catalysed by 3-oxoacid CoA-transferase subunit A: KOL96_16160; 3-oxoacid CoA-transferase subunit B: KOL96_16155.
Acetoacetyl-CoA <=> Acetoacetate. Acetoacetyl-CoA + Acetate <=> Acetoacetate + Acetyl-CoA (R01359, EC 2.8.3.8). Catalysed by acetate CoA/acetoacetate CoA-transferase alpha subunit: KOL96_02850; acetate CoA/acetoacetate CoA-transferase beta subunit: KOL96_02855.
Acetoacetate => Acetoacetyl-CoA. ATP + Acetoacetate + CoA <=> AMP + Diphosphate + Acetoacetyl-CoA (R01357, EC 6.2.1.16). Catalysed by acetoacetyl-CoA synthetase: KOL96_11330.
Succinate <=> Fumarate. Quinone + Succinate <=> Hydroquinone + Fumarate (R02164, EC 1.3.5.1). Catalysed by succinate dehydrogenase flavoprotein subunit: KOL96_07215, KOL96_17020; succinate dehydrogenase iron-sulfur subunit: KOL96_06805, KOL96_07210, KOL96_17015; succinate dehydrogenase cytochrome b subunit: sdhC (KOL96_07225), sdhC (KOL96_17030); succinate dehydrogenase membrane anchor subunit: sdhD (KOL96_07220), sdhD (KOL96_17025).
(R)-Malate <=> Pyruvate. (R)-Malate + NAD+ <=> Pyruvate + CO2 + NADH + H+ (R00215, EC 1.1.1.83). Catalysed by tartrate dehydrogenase/decarboxylase / D-malate dehydrogenase: KOL96_05095, KOL96_06490.
Pyruvate => (S)-2-Acetolactate. (S)-2-Acetolactate + CO2 <=> 2 Pyruvate (R00226, EC 2.2.1.6). Catalysed by acetolactate synthase I/II/III large subunit: KOL96_07575, KOL96_14310, KOL96_17430; acetolactate synthase I/III small subunit: ilvN (KOL96_17425).
Butanoyl-CoA => Crotonoyl-CoA. Butanoyl-CoA + FAD <=> FADH2 + Crotonoyl-CoA (R01175, EC 1.3.8.1). Catalysed by butyryl-CoA dehydrogenase: KOL96_08605.
Butanoyl-CoA <=> Butanoic acid. Butanoyl-CoA + Acetate <=> Butanoic acid + Acetyl-CoA (R01179, EC 2.8.3.8). Catalysed by acetate CoA/acetoacetate CoA-transferase alpha subunit: KOL96_02850; acetate CoA/acetoacetate CoA-transferase beta subunit: KOL96_02855.
Crotonoyl-CoA <=> (S)-3-Hydroxybutanoyl-CoA. (S)-3-Hydroxybutanoyl-CoA <=> Crotonoyl-CoA + H2O (R03026, EC 4.2.1.17). Catalysed by enoyl-CoA hydratase: KOL96_21190; 3-hydroxyacyl-CoA dehydrogenase / enoyl-CoA hydratase / 3-hydroxybutyryl-CoA epimerase: KOL96_04915.
(S)-3-Hydroxybutanoyl-CoA <=> Acetoacetyl-CoA. (S)-3-Hydroxybutanoyl-CoA + NAD+ <=> Acetoacetyl-CoA + NADH + H+ (R01975, EC 1.1.1.35). Catalysed by 3-hydroxyacyl-CoA dehydrogenase / enoyl-CoA hydratase / 3-hydroxybutyryl-CoA epimerase: KOL96_04915; 3-hydroxyacyl-CoA dehydrogenase: KOL96_09820, KOL96_15370.
(S)-3-Hydroxybutanoyl-CoA <=> Acetoacetyl-CoA. (S)-3-Hydroxybutanoyl-CoA + NADP+ <=> Acetoacetyl-CoA + NADPH + H+ (R01976, EC 1.1.1.157). Catalysed by 3-hydroxybutyryl-CoA dehydrogenase: KOL96_08440, KOL96_17115.
(S)-3-Hydroxybutanoyl-CoA <=> (R)-3-Hydroxybutanoyl-CoA (R03276, EC 5.1.2.3). Catalysed by 3-hydroxyacyl-CoA dehydrogenase / enoyl-CoA hydratase / 3-hydroxybutyryl-CoA epimerase: KOL96_04915.
(R)-3-Hydroxybutanoyl-CoA <=> Acetoacetyl-CoA. (R)-3-Hydroxybutanoyl-CoA + NADP+ <=> Acetoacetyl-CoA + NADPH + H+ (R01977, EC 1.1.1.36). Catalysed by acetoacetyl-CoA reductase: phbB (KOL96_00370), KOL96_15790.
(R)-3-Hydroxybutanoyl-CoA <=> Poly-beta-hydroxybutyrate. n (R)-3-Hydroxybutanoyl-CoA <=> Poly-beta-hydroxybutyrate + n CoA (R04254, EC 2.3.1.304). Catalysed by poly[(R)-3-hydroxyalkanoate] polymerase subunit PhaC: KOL96_01070, phaC (KOL96_15800).
Poly-beta-hydroxybutyrate <=> (R)-3-((R)-3-Hydroxybutanoyloxy)butanoate. Poly-beta-hydroxybutyrate + H2O <=> Poly[(R)-3-hydroxybutanoate]x + (R)-3-((R)-3-Hydroxybutanoyloxy)butanoate (R05118, EC 3.1.1.75). Catalysed by poly(3-hydroxybutyrate) depolymerase: phaZ (KOL96_12400).
(R)-3-((R)-3-Hydroxybutanoyloxy)butanoate <=> (R)-3-Hydroxybutanoate. (R)-3-((R)-3-Hydroxybutanoyloxy)butanoate + H2O <=> 2 (R)-3-Hydroxybutanoate (R00048, EC 3.1.1.22). Catalysed by hydroxybutyrate-dimer hydrolase: KOL96_14215.
4-Hydroxybutanoic acid <=> Succinate semialdehyde. 4-Hydroxybutanoic acid + NAD+ <=> Succinate semialdehyde + NADH + H+ (R01644, EC 1.1.1.61). Catalysed by 4-hydroxybutyrate dehydrogenase: KOL96_15310.
Maleic acid <=> Fumarate (R01087, EC 5.2.1.1). Catalysed by maleate isomerase: KOL96_02945.
Succinyl-CoA <=> Succinate. Succinyl-CoA + Acetate <=> Acetyl-CoA + Succinate (R10343, EC 2.8.3.18). Catalysed by succinyl-CoA:acetate CoA-transferase: KOL96_14950.
